MapMan bin: Protein biosynthesis > cytosolic ribosome > large subunit (LSU) > LSU processome component > PES-BOP1-WDR12 (PeBoW) complex > PES component
Species: Chondrus crispus
Database: MapMan bin assignment (Mercator4 X4, Ensembl Plants 39)
Identifier: 17.1.1.2.1.1
Parent bin: Protein biosynthesis > cytosolic ribosome > large subunit (LSU) > LSU processome component > PES-BOP1-WDR12 (PeBoW) complex

Genes assigned to this bin (1):
- CHC_T00004328001 (hypothetical protein)
